L-histidine biosynthesis in Mesorhizobium denitrificans

Class: Amino-acid biosynthesis. Proteins placed by automatic annotation (unreviewed entries).

Sub-pathway: L-histidine from 5-phospho-alpha-D-ribose 1-diphosphate
Step 1 of 9: ATP phosphoribosyltransferase (EC 2.4.2.17). Genes: DY251_12720 (A0A371XCS2)
  1-(5-phospho-beta-D-ribosyl)-ATP + diphosphate = 5-phospho-alpha-D-ribose 1-diphosphate + ATP [RHEA:18473]
Step 2 of 9: phosphoribosyl-ATP diphosphatase (EC 3.6.1.31). Genes: hisE (DY251_05935, A0A371XH13)
  1-(5-phospho-beta-D-ribosyl)-ATP + H2O = 1-(5-phospho-beta-D-ribosyl)-5'-AMP + diphosphate + H(+) [RHEA:22828]
Step 3 of 9: phosphoribosyl-AMP cyclohydrolase (EC 3.5.4.19); phosphoribosyl-ATP diphosphatase (EC 3.6.1.31). Genes: hisI (DY251_17705, A0A371X8R9)
  1-(5-phospho-beta-D-ribosyl)-5'-AMP + H2O = 1-(5-phospho-beta-D-ribosyl)-5-[(5-phospho-beta-D-ribosylamino)methylideneamino]imidazole-4-carboxamide [RHEA:20049]
  1-(5-phospho-beta-D-ribosyl)-ATP + H2O = 1-(5-phospho-beta-D-ribosyl)-5'-AMP + diphosphate + H(+) [RHEA:22828]
Step 4 of 9: 1-(5-phosphoribosyl)-5-[(5-phosphoribosylamino)methylideneamino]imidazole-4-carboxamide isomerase (EC 5.3.1.16). Genes: hisA (DY251_05925, A0A371XH09)
  1-(5-phospho-beta-D-ribosyl)-5-[(5-phospho-beta-D-ribosylamino)methylideneamino]imidazole-4-carboxamide = 5-[(5-phospho-1-deoxy-D-ribulos-1-ylimino)methylamino]-1-(5-phospho-beta-D-ribosyl)imidazole-4-carboxamide [RHEA:15469]
Step 5 of 9: imidazole glycerol-phosphate synthase (EC 4.3.2.10). Genes: hisF (DY251_05930, A0A371XH02)
  5-[(5-phospho-1-deoxy-D-ribulos-1-ylimino)methylamino]-1-(5-phospho-beta-D-ribosyl)imidazole-4-carboxamide + L-glutamine = D-erythro-1-(imidazol-4-yl)glycerol 3-phosphate + 5-amino-1-(5-phospho-beta-D-ribosyl)imidazole-4-carboxamide + L-glutamate + H(+) [RHEA:24793]
Step 5 of 9: imidazole glycerol-phosphate synthase (EC 4.3.2.10); glutaminase (EC 3.5.1.2). Genes: hisH (DY251_05920, A0A371XH00)
  5-[(5-phospho-1-deoxy-D-ribulos-1-ylimino)methylamino]-1-(5-phospho-beta-D-ribosyl)imidazole-4-carboxamide + L-glutamine = D-erythro-1-(imidazol-4-yl)glycerol 3-phosphate + 5-amino-1-(5-phospho-beta-D-ribosyl)imidazole-4-carboxamide + L-glutamate + H(+) [RHEA:24793]
  L-glutamine + H2O = L-glutamate + NH4(+) [RHEA:15889]
Step 6 of 9: imidazoleglycerol-phosphate dehydratase (EC 4.2.1.19). Genes: hisB (DY251_05910, A0A371XH40)
  D-erythro-1-(imidazol-4-yl)glycerol 3-phosphate = 3-(imidazol-4-yl)-2-oxopropyl phosphate + H2O [RHEA:11040]
Step 7 of 9: histidinol-phosphate transaminase (EC 2.6.1.9). Genes: hisC (DY251_09610, A0A371XF61)
  L-histidinol phosphate + 2-oxoglutarate = 3-(imidazol-4-yl)-2-oxopropyl phosphate + L-glutamate [RHEA:23744]
Step 8 of 9: histidinol-phosphatase (EC 3.1.3.15). Genes: hisN (DY251_10450, A0A371XDW2)
  L-histidinol phosphate + H2O = L-histidinol + phosphate [RHEA:14465]
Step 9 of 9: histidinol dehydrogenase (EC 1.1.1.23). Genes: hisD (DY251_13035, A0A371XCZ3)
  L-histidinol + 2 NAD(+) + H2O = L-histidine + 2 NADH + 3 H(+) [RHEA:20641]

Not placed at a step:
Other members. Genes: hisZ (DY251_12725, A0A371XCU4)
